A KEGG organism pathway
Organism: Staphylococcus condimenti (Prokaryotes > Bacteria > Bacilli > Staphylococcus)
The steps and any description are KEGG's general ones. This genome's genes are matched to them by orthology.

## Reaction sequence 1
1. L-Valine <=> 3-Methyl-2-oxobutanoic acid. L-Valine + 2-Oxoglutarate <=> 3-Methyl-2-oxobutanoic acid + L-Glutamate (R01214, EC 2.6.1.42). Catalysed by branched-chain amino acid aminotransferase: A4G25_06605.
2. 3-Methyl-2-oxobutanoic acid => 2-Dehydropantoate. 5,10-Methylenetetrahydrofolate + 3-Methyl-2-oxobutanoic acid + H2O <=> Tetrahydrofolate + 2-Dehydropantoate (R01226, EC 2.1.2.11). Catalysed by 3-methyl-2-oxobutanoate hydroxymethyltransferase: A4G25_09855.
3. 2-Dehydropantoate <=> (R)-Pantoate. (R)-Pantoate + NADP+ <=> 2-Dehydropantoate + NADPH + H+ (R02472, EC 1.1.1.169). Catalysed by 2-dehydropantoate 2-reductase: A4G25_09695, A4G25_09860, A4G25_08375.
4. New starting compound: L-Aspartate => beta-Alanine. L-Aspartate <=> beta-Alanine + CO2 (R00489, EC 4.1.1.11). Catalysed by aspartate 1-decarboxylase: A4G25_09845.
5. (R)-Pantoate + beta-Alanine => Pantothenate. ATP + (R)-Pantoate + beta-Alanine <=> AMP + Diphosphate + Pantothenate (R02473, EC 6.3.2.1). Catalysed by pantoate--beta-alanine ligase: A4G25_09850.

## Reaction sequence 2
1. Pantothenate => D-4'-Phosphopantothenate. ATP + Pantothenate <=> ADP + D-4'-Phosphopantothenate (R03018, EC 2.7.1.33). Catalysed by type II pantothenate kinase: A4G25_11995.
2. D-4'-Phosphopantothenate => (R)-4'-Phosphopantothenoyl-L-cysteine. CTP + D-4'-Phosphopantothenate + L-Cysteine <=> CMP + Diphosphate + (R)-4'-Phosphopantothenoyl-L-cysteine (R04231, EC 6.3.2.5). Catalysed by phosphopantothenoylcysteine decarboxylase / phosphopantothenate---cysteine ligase: A4G25_03240.
3. (R)-4'-Phosphopantothenoyl-L-cysteine => Pantetheine 4'-phosphate. (R)-4'-Phosphopantothenoyl-L-cysteine <=> Pantetheine 4'-phosphate + CO2 (R03269, EC 4.1.1.36). Catalysed by phosphopantothenoylcysteine decarboxylase / phosphopantothenate---cysteine ligase: A4G25_03240.
4. Pantetheine 4'-phosphate <=> Dephospho-CoA. ATP + Pantetheine 4'-phosphate <=> Diphosphate + Dephospho-CoA (R03035, EC 2.7.7.3). Catalysed by pantetheine-phosphate adenylyltransferase: coaD (A4G25_03965).
5. Dephospho-CoA => CoA. ATP + Dephospho-CoA <=> ADP + CoA (R00130, EC 2.7.1.24). Catalysed by dephospho-CoA kinase: A4G25_01030.

## Further reactions
  3-Aminopropanal => beta-Alanine. 3-Aminopropanal + NAD+ + H2O <=> beta-Alanine + NADH + H+ (R00904, EC 1.2.1.3). Catalysed by aldehyde dehydrogenase (NAD+): A4G25_12040, A4G25_09700, A4G25_09705.
  CoA + Apo-[acyl-carrier protein] => Acyl-carrier protein + Adenosine 3',5'-bisphosphate. CoA + Apo-[acyl-carrier protein] <=> Adenosine 3',5'-bisphosphate + Acyl-carrier protein (R01625, EC 2.7.8.7). Catalysed by holo-[acyl-carrier protein] synthase: A4G25_12285.
  Pyruvate => (S)-2-Acetolactate. (S)-2-Acetolactate + CO2 <=> 2 Pyruvate (R00226, EC 2.2.1.6). Catalysed by acetolactate synthase I/II/III large subunit: A4G25_12395; acetolactate synthase I/III small subunit: A4G25_12390.
  (S)-2-Acetolactate => (R)-2,3-Dihydroxy-3-methylbutanoate. (R)-2,3-Dihydroxy-3-methylbutanoate + NADP+ <=> (S)-2-Acetolactate + NADPH + H+ (R04439, EC 1.1.1.86). Catalysed by ketol-acid reductoisomerase: A4G25_12385.
  (R)-2,3-Dihydroxy-3-methylbutanoate => 3-Methyl-2-oxobutanoic acid. (R)-2,3-Dihydroxy-3-methylbutanoate <=> 3-Methyl-2-oxobutanoic acid + H2O (R04441, EC 4.2.1.9). Catalysed by dihydroxy-acid dehydratase: A4G25_12400.
  3-Ureidopropionate => beta-Alanine. 3-Ureidopropionate + H2O <=> beta-Alanine + CO2 + Ammonia (R00905, EC 3.5.1.6). Catalysed by beta-ureidopropionase / N-carbamoyl-L-amino-acid hydrolase: A4G25_09900.
  Pantetheine => Pantetheine 4'-phosphate. ATP + Pantetheine <=> ADP + Pantetheine 4'-phosphate (R02971, EC 2.7.1.33). Catalysed by type II pantothenate kinase: A4G25_11995.
  N-((R)-Pantothenoyl)-L-cysteine => (R)-4'-Phosphopantothenoyl-L-cysteine. ATP + N-((R)-Pantothenoyl)-L-cysteine <=> ADP + (R)-4'-Phosphopantothenoyl-L-cysteine (R04391, EC 2.7.1.33). Catalysed by type II pantothenate kinase: A4G25_11995.

Name of this pathway: Pantothenate and CoA biosynthesis - Staphylococcus condimenti
KEGG pathway scv00770
Class: Metabolism > Metabolism of cofactors and vitamins

## Modules complete in this genome
  Valine/isoleucine biosynthesis, pyruvate => valine / 2-oxobutanoate => isoleucine (M00019)
  Pantothenate biosynthesis, valine/L-aspartate => pantothenate (M00119)
  Coenzyme A biosynthesis, pantothenate => CoA (M00120)
